One subsystem of Gut microbiome atlas model msp_0471, a genome-scale metabolic model of unclassified Clostridiales 6 (metagenomic species pangenome msp_0471): 23 reactions.
The model file names no subsystems; reactions are grouped by the subsystem or pathway that their identifiers have in BiGG, VMH, KEGG or MetaCyc, so a group may be only a fragment of its pathway.

- ATP + Acetyl-CoA + H2CO3 <=> ADP + Phosphate + H+ + Malonyl-CoA in the cytosol. Acetyl-CoA:carbon-dioxide ligase (ADP-forming) (EC 6.4.1.2), no gene assigned.
- ATP + CoA + H+ + Palmitate => PPi + AMP + Palmitoyl-CoA in the cytosol. Palmitate:CoA ligase (AMP-forming) (EC 6.2.1.3), no gene assigned.
- NADH + H+ + But-2-enoyl-[acyl-carrier protein] => NAD + Butyryl-ACP in the cytosol. Butyryl-[acyl-carrier protein]:malonyl-CoA (EC 1.3.1.9, 2.3.1.86), no gene assigned.
- NADH + H+ + (2E)-Tetradecenoyl-[acp] => NAD + Myristoyl-ACP in the cytosol. Tetradecanoyl-[acyl-carrier protein]:malonyl-CoA (EC 1.3.1.9, 2.3.1.86), no gene assigned.
- NADH + H+ + (2E)-Dodecenoyl-[acp] => NAD + Dodecanoyl-ACP in the cytosol. Dodecanoyl-[acyl-carrier protein]:malonyl-CoA (EC 1.3.1.9, 2.3.1.86), no gene assigned.
- H2O + Dodecanoyl-ACP => H+ + ddca + ACP in the cytosol. Dodecanoyl-[acyl-carrier-protein] hydrolase (EC 3.1.2.21, 3.1.2.14), no gene assigned.
- NADH + H+ + (2E)-Octenoyl-[acp] => NAD + Octanoyl-ACP in the cytosol. Octanoyl-[acyl-carrier protein]:malonyl-CoA (EC 1.3.1.9, 2.3.1.86), no gene assigned.
- H2O + Octanoyl-ACP => H+ + octanoate + ACP in the cytosol. fatty-acyl-ACP hydrolase (EC 3.1.2.14, 3.1.2.-), no gene assigned.
- NADH + H+ + (2E)-Hexenoyl-[acp] => NAD + Hexanoyl-ACP in the cytosol. Hexanoyl-[acyl-carrier protein]:malonyl-CoA (EC 1.3.1.9, 2.3.1.86), no gene assigned.
- NADH + H+ + (2E)-Decenoyl-[acp] => NAD + Decanoyl-ACP in the cytosol. Decanoyl-[acyl-carrier protein]:malonyl-CoA (EC 1.3.1.9, 2.3.1.86), no gene assigned.
- H2O + Decanoyl-ACP => H+ + Decanoate + ACP in the cytosol. fatty-acyl-ACP hydrolase (EC 3.1.2.14, 3.1.2.-), no gene assigned.
- NADH + H+ + (2E)-Hexadecenoyl-[acp] => NAD + hexadecanoyl-acp in the cytosol. Hexadecanoyl-[acyl-carrier protein]:malonyl-CoA (EC 1.3.1.9, 2.3.1.86), no gene assigned.
- NADPH + H+ + 3-oxohexadecanoyl-acp => NADP + R-3-hydroxypalmitoyl-acyl-carrierprotein- in the cytosol. (3R)-3-Hydroxypalmitoyl-[acyl-carrier-protein]:NADP+ oxidoreductase (EC 1.1.1.100, 2.3.1.85, 2.3.1.86), no gene assigned.
- NADPH + H+ + 3-Oxohexanoyl-[acp] => NADP + D-3-Hydroxyhexanoyl-[acp] in the cytosol. (3R)-3-Hydroxyhexanoyl-[acyl-carrier-protein]:NADP+ oxidoreductase (EC 1.1.1.100, 2.3.1.85, 2.3.1.86), no gene assigned.
- NADPH + H+ + 3-oxodecanoyl-acp => NADP + (R)-3-Hydroxydecanoyl-[acyl-carrier protein] in the cytosol. (3R)-3-Hydroxydecanoyl-[acyl-carrier-protein]:NADP+ oxidoreductase (EC 1.1.1.100, 2.3.1.85, 2.3.1.86), no gene assigned.
- NADP + (R)-3-Hydroxybutanoyl-[acyl-carrier protein] <=> NADPH + H+ + Acetoacetyl-ACP in the cytosol. (3R)-3-Hydroxybutanoyl-[acyl-carrier protein]:NADP+ oxidoreductase (EC 1.1.1.100, 2.3.1.85, 2.3.1.86), no gene assigned.
- NADPH + H+ + 3-oxododecanoyl-acp => NADP + D-3-Hydroxydodecanoyl-[acp] in the cytosol. (3R)-3-Hydroxydodecanoyl-[acyl-carrier-protein]:NADP+ oxidoreductase (EC 1.1.1.100, 2.3.1.85, 2.3.1.86), no gene assigned.
- NADPH + H+ + 3-oxooctanoyl-acp => NADP + (R)-3-Hydroxyoctanoyl-[acyl-carrier protein] in the cytosol. (3R)-3-Hydroxyoctanoyl-[acyl-carrier-protein]:NADP+ oxidoreductase (EC 1.1.1.100, 2.3.1.85, 2.3.1.86), no gene assigned.
- NADPH + H+ + 3-oxotetradecanoyl-acp => NADP + HMA in the cytosol. (3R)-3-Hydroxytetradecanoyl-[acyl-carrier-protein]:NADP+ (EC 1.1.1.100, 2.3.1.85, 2.3.1.86), no gene assigned.
- H2O + Octadecenoyl-ACP => H+ + Oleate + ACP in the cytosol. Oleoyl-[acyl-carrier-protein] hydrolase (EC 3.1.2.14), no gene assigned.
- NADPH + H+ + 3-Oxostearoyl-[acp] => NADP + 3-Hydroxystearoyl-[acp] in the cytosol. 3oxoacyl-acp reductase (c18:0) (EC 1.1.1.100), no gene assigned.
- NADH + H+ + (2E)-Octadecenoyl-[acp] => NAD + Stearoyl-[acyl-carrier protein] in the cytosol. rxn07579 (EC 1.3.1.-), no gene assigned.
- H2O + Octadecanoyl-ACP => H+ + ocdca + ACP in the cytosol. fatty-acyl-ACP hydrolase (EC 3.1.2.14), no gene assigned.

Subsystem: Fatty acid biosynthesis